One subsystem of Chlorella Ohadii GEM (fayazsoleymani/c_ohadii_GEM), a genome-scale metabolic model of Chlorella ohadii: 3 reactions and 6 genes.
The model file names no subsystems; reactions are grouped by the subsystem or pathway that their identifiers have in BiGG, VMH, KEGG or MetaCyc, so a group may be only a fragment of its pathway.

1. dTDP kinase, EC 2.7.4.6
   dTDP + ATP -> dTTP + ADP  (cytoplasm)
   Genes: (KAI7844367.1 and KAI7845218.1 and KAI7845554.1) or KAI7839914.1 or KAI7840054.1
   KEGG R02093

2. dCMP kinase, EC 2.7.4.25, 2.7.4.14, 2.7.4.13
   ATP [cytoplasm] + dCMP [cytoplasm] + 1.43162e-05 prot_KAI7837147.1 [0] -> dCDP [cytoplasm] + ADP [cytoplasm]
   Genes: KAI7844701.1
   KEGG R01665

3. dCDP kinase, EC 2.7.4.6
   dCDP [cytoplasm] + ATP [cytoplasm] -> pmet_DCDPKIN-RXN [0]
   Genes: (KAI7844367.1 and KAI7845218.1 and KAI7845554.1) or KAI7839914.1 or KAI7840054.1
   KEGG R02326

Subsystem: pyrimidine deoxyribonucleotide phosphorylation